# Photosynthesis > photophosphorylation > photosystem I > PS-I complex > component PsaL

Organism: Trochodendron aralioides
Source: MapMan bin assignment (PLAZA 5.0)

Genes assigned to this bin (1):
- TAR365G0963

Identifier: 1.1.4.2.12
Parent bin: Photosynthesis > photophosphorylation > photosystem I > PS-I complex
